L-kynurenine degradation in Cyanoderma ruficeps

Class: Amino-acid degradation. Proteins placed by automatic annotation (unreviewed entries).

Sub-pathway: L-alanine and anthranilate from L-kynurenine
Step 1 of 1: kynureninase (EC 3.7.1.3). Genes: KYNU (A0A8C3XG24)
  L-kynurenine + H2O = anthranilate + L-alanine + H(+) [RHEA:16813]
  3-hydroxy-L-kynurenine + H2O = 3-hydroxyanthranilate + L-alanine + H(+) [RHEA:25143]

Sub-pathway: kynurenate from L-kynurenine
Step 1 of 2: kynurenine--oxoglutarate transaminase (EC 2.6.1.7); cysteine-S-conjugate beta-lyase (EC 4.4.1.13); kynurenine--glyoxylate transaminase (EC 2.6.1.63). Genes: ENSCRFG00000002340.1 (A0A8C3NTZ5)
  L-kynurenine + 2-oxoglutarate = kynurenate + L-glutamate + H2O [RHEA:65560]
  an S-substituted L-cysteine + H2O = a thiol + pyruvate + NH4(+) [RHEA:18121]
  L-kynurenine + glyoxylate = kynurenate + glycine + H2O [RHEA:65896]
  3-hydroxy-L-kynurenine + glyoxylate = xanthurenate + glycine + H2O [RHEA:65900]
